# Lysine biosynthesis - Actinospongiicola halichondriae
KEGG pathway ahai00300
Organism: Actinospongiicola halichondriae (Prokaryotes > Bacteria > Actinomycetota > Actinospongiicola)
Genes are placed on KEGG's reference pathway by orthology. The organism may not use every step.
Only part of this genome's gene assignments is listed here.
Class: Metabolism > Amino acid metabolism

Lysine biosynthesis, succinyl-DAP pathway, aspartate => lysine (module M00016, complete in this genome)
Step 1: L-Aspartate => 4-Phospho-L-aspartate. Reaction R00480.
Step 2: 4-Phospho-L-aspartate => L-Aspartate 4-semialdehyde. Reaction R02291.
Step 3: L-Aspartate 4-semialdehyde => (2S,4S)-4-Hydroxy-2,3,4,5-tetrahydrodipicolinate. L-Aspartate 4-semialdehyde + Pyruvate <=> (2S,4S)-4-Hydroxy-2,3,4,5-tetrahydrodipicolinate + H2O (R10147, EC 4.3.3.7). Catalysed by 4-hydroxy-tetrahydrodipicolinate synthase: dapA (AB8619_05755).
Step 4: (2S,4S)-4-Hydroxy-2,3,4,5-tetrahydrodipicolinate => 2,3,4,5-Tetrahydrodipicolinate. 2,3,4,5-Tetrahydrodipicolinate + NAD+ + H2O <=> (2S,4S)-4-Hydroxy-2,3,4,5-tetrahydrodipicolinate + NADH + H+ (R04198, EC 1.17.1.8). Catalysed by 4-hydroxy-tetrahydrodipicolinate reductase: dapB (AB8619_05640). Alternatively: 2,3,4,5-Tetrahydrodipicolinate + NADP+ + H2O <=> (2S,4S)-4-Hydroxy-2,3,4,5-tetrahydrodipicolinate + NADPH + H+ (R04199, EC 1.17.1.8). Catalysed by 4-hydroxy-tetrahydrodipicolinate reductase: dapB.
Step 5: 2,3,4,5-Tetrahydrodipicolinate => N-Succinyl-2-L-amino-6-oxoheptanedioate. Reaction R04365.
Step 6: N-Succinyl-2-L-amino-6-oxoheptanedioate <=> N-Succinyl-LL-2,6-diaminoheptanedioate. Reaction R04475.
Step 7: N-Succinyl-LL-2,6-diaminoheptanedioate => LL-2,6-Diaminoheptanedioate. N-Succinyl-LL-2,6-diaminoheptanedioate + H2O <=> Succinate + LL-2,6-Diaminoheptanedioate (R02734, EC 3.5.1.18). Catalysed by succinyl-diaminopimelate desuccinylase: dapE (AB8619_05845).
Step 8: LL-2,6-Diaminoheptanedioate <=> meso-2,6-Diaminoheptanedioate (R02735, EC 5.1.1.7). Catalysed by diaminopimelate epimerase: dapF (AB8619_05825).
Step 9: meso-2,6-Diaminoheptanedioate => L-Lysine. meso-2,6-Diaminoheptanedioate <=> L-Lysine + CO2 (R00451, EC 4.1.1.20). Catalysed by diaminopimelate decarboxylase: lysA (AB8619_13930).

Further reactions
  2-Oxoadipate <=> L-2-Aminoadipate. L-2-Aminoadipate + 2-Oxoglutarate <=> 2-Oxoadipate + L-Glutamate (R01939, EC 2.6.1.39). Catalysed by 2-aminoadipate transaminase: AB8619_07640.
  meso-2,6-Diaminoheptanedioate => UDP-N-acetylmuramoyl-L-alanyl-gamma-D-glutamyl-meso-2,6-diaminopimelate. ATP + UDP-N-acetylmuramoyl-L-alanyl-D-glutamate + meso-2,6-Diaminoheptanedioate <=> ADP + Orthophosphate + UDP-N-acetylmuramoyl-L-alanyl-gamma-D-glutamyl-meso-2,6-diaminopimelate (R02788, EC 6.3.2.13). Catalysed by UDP-N-acetylmuramoyl-L-alanyl-D-glutamate--2,6-diaminopimelate ligase: AB8619_06495.
  UDP-N-acetylmuramoyl-L-alanyl-gamma-D-glutamyl-meso-2,6-diaminopimelate => UDP-N-acetylmuramoyl-L-alanyl-D-glutamyl-6-carboxy-L-lysyl-D-alanyl-D-alanine. ATP + UDP-N-acetylmuramoyl-L-alanyl-gamma-D-glutamyl-meso-2,6-diaminopimelate + D-Alanyl-D-alanine <=> ADP + Orthophosphate + UDP-N-acetylmuramoyl-L-alanyl-D-glutamyl-6-carboxy-L-lysyl-D-alanyl-D-alanine (R04617, EC 6.3.2.10). Catalysed by UDP-N-acetylmuramoyl-tripeptide--D-alanyl-D-alanine ligase: murF (AB8619_09770).

Modules complete in this genome
  Lysine biosynthesis, succinyl-DAP pathway, aspartate => lysine (M00016)
